Regulon: LOC106310613 targets
Species: Brassica oleracea
Database: PlantRegMap

Genes with the motif in their promoter (675):
TRNAK-UUU, LOC106328277, LOC106317352, LOC106321548, LOC106303785, LOC106299738, LOC106330663, LOC106294519, LOC106340814, LOC106303691, LOC106296298, LOC106319560, LOC106306977, LOC106342110, LOC106302363, LOC106299220, LOC106315000, LOC106340603, LOC106338244, LOC106322665, LOC106315088, LOC106316128, LOC106336603, LOC106298111, LOC106342212,
LOC106310649, LOC106293743, LOC106295567, LOC106298021, LOC106296366, LOC106315307, LOC106315079, LOC106336915, LOC106294141, LOC106307456, LOC106296679, LOC106342646, LOC106338474, LOC106326968, LOC106302712, TRNAD-GUC, LOC106296401, LOC106328682, LOC106293568, LOC106335460, LOC106341789, LOC106341468, LOC106316603, LOC106341473, LOC106326767,
LOC106303833, LOC106321402, LOC106297582, LOC106321067, LOC106336936, LOC106342881, LOC106341795, LOC106329131, LOC106320173, LOC106304327, LOC106321192, LOC106316011, LOC106338678, LOC106314283, LOC106296996, LOC106302966, LOC106343734, LOC106320107, LOC106316512, LOC106294843, LOC106310710, LOC106339205, LOC106314778, LOC106308364, LOC106314174,
LOC106307747, LOC106330795, LOC106320068, LOC106293816, LOC106327785, LOC106309520, LOC106316554, LOC106316542, LOC106344064, LOC106341075, LOC106319622, LOC106328391, LOC106302295, LOC106308860, LOC106333216, LOC106307411, LOC106338318, LOC106292366, LOC106314396, LOC106296038, LOC106296468, LOC106333255, LOC106337991, LOC106299030, LOC106327024,
LOC106301495, LOC106323172, LOC106297019, LOC106339335, LOC106302387, LOC106342987, LOC106316297, LOC106338842, LOC106294086, LOC106307205, LOC106302154, LOC106314999, LOC106341209, LOC106337181, LOC106344876, LOC106343297, LOC106328342, LOC106315489, LOC106341082, LOC106293328, LOC106320883, LOC106343435, LOC106342531, TRNAE-CUC, LOC106317735,
LOC106341856, LOC106296596, LOC106323717, LOC106342289, LOC106320898, LOC106341970, LOC106310962, LOC106308160, TRNAM-CAU, LOC106298827, LOC106313892, LOC106324559, LOC106306941, LOC106313194, LOC106297204, LOC106329152, LOC106302639, LOC106294308, LOC106308802, LOC106302060, LOC106328195, LOC106300740, LOC106300872, LOC106314138, LOC106312079,
LOC106335830, LOC106297543, LOC106336341, LOC106335179, LOC106294438, LOC106305435, TRNAL-CAG, LOC106325371, LOC106338725, LOC106296453, LOC106320258, LOC106297417, LOC106310712, LOC106322782, LOC106308873, LOC106309089, LOC106311949, LOC106329435, LOC106322708, LOC106326389, LOC106339255, LOC106309663, LOC106296395, LOC106331870, LOC106314814,
LOC106302896, LOC106322168, LOC106304128, LOC106313918, LOC106304221, LOC106344726, LOC106323406, LOC106334719, LOC106328824, LOC106341038, LOC106319310, LOC106342835, LOC106336973, LOC106343120, LOC106309736, LOC106313999, LOC106302618, TRNAQ-UUG, LOC106336152, LOC106316107, LOC106302484, LOC106300313, LOC106293098, LOC106314759, LOC106302110,
LOC106320697, LOC106340634, LOC106303252, LOC106312138, LOC106302851, LOC106343477, LOC106297291, LOC106309246, LOC106323891, LOC106303259, LOC106302269, LOC106303255, LOC106297331, LOC106301367, LOC106306170, LOC106323890, LOC106311194, LOC106319456, LOC106333871, LOC106297860, LOC106340798, LOC106306273, LOC106314358, LOC106338472, LOC106313117,
LOC106338224, LOC106315416, LOC106294441, LOC106316919, LOC106325982, LOC106344893, LOC106332725, LOC106315799, LOC106334631, LOC106292532, LOC106298433, LOC106338159, LOC106344536, LOC106328778, LOC106307357, LOC106337960, LOC106323252, LOC106292896, LOC106319295, LOC106321156, LOC106318337, LOC106340038, LOC106314175, LOC106340245, LOC106292554,
LOC106297934, LOC106297188, LOC106330516, LOC106317316, LOC106305223, LOC106302436, LOC106334692, LOC106304480, LOC106337739, LOC106331341, LOC106313559, LOC106300036, LOC106344337, TRNAS-UGA, LOC106325834, LOC106308194, LOC106303079, LOC106313207, LOC106328423, LOC106322157, LOC106299247, LOC106310502, LOC106319761, LOC106303030, LOC106329388,
LOC106337118, LOC106308183, LOC106292754, LOC106300574, TRNAT-CGU, LOC106308965, LOC106319165, LOC106330029, LOC106311482, LOC106325168, LOC106333201, LOC106330188, LOC106339715, LOC106331208, LOC106296663, LOC106333412, LOC106313235, LOC106297994, LOC106338113, LOC106329042, LOC106308884, LOC106298272, LOC106305543, LOC106313504, LOC106307711,
LOC106310286, LOC106341780, LOC106306868, LOC106336018, LOC106316644, LOC106316206, LOC106320811, LOC106342732, LOC106293085, LOC106296913, LOC106298252, LOC106344105, trnG, LOC106295630, LOC106340574, LOC106338520, LOC106342387, LOC106314896, LOC106299389, LOC106342013, LOC106302362, LOC106343303, LOC106314912, LOC106344532, LOC106317424,
LOC106338840, LOC106293457, LOC106321019, LOC106331790, LOC106306595, LOC106319767, LOC106331388, LOC106340348, LOC106341808, LOC106312763, LOC106302693, LOC106309239, LOC106303209, LOC106293890, LOC106324326, LOC106313920, LOC106309432, LOC106315212, LOC106344416, LOC106296297, LOC106322611, orf108a, LOC106332764, LOC106339040, LOC106330703,
LOC106331973, LOC106332622, LOC106334526, LOC106313623, LOC106307308, LOC106327703, LOC106333638, LOC106319379, LOC106302469, LOC106337635, LOC106341678, LOC106332950, LOC106336187, LOC106323291, LOC106292572, LOC106302500, LOC106308484, LOC106313464, LOC106327890, LOC106319260, LOC106309386, LOC106330758, LOC106307297, LOC106294179, LOC106320942,
LOC106334577, LOC106331113, LOC106308378, LOC106310147, LOC106336020, LOC106313715, LOC106311205, LOC106314012, LOC106324375, LOC106306602, LOC106319312, LOC106329555, LOC106332190, LOC106318386, LOC106341170, LOC106331301, LOC106300107, LOC106312514, LOC106343826, LOC106330119, TRNAG-GCC, LOC106329898, LOC106342213, LOC106315788, LOC106334213,
LOC106299762, LOC106304675, LOC106338751, LOC106324075, LOC106293493, LOC106297104, LOC106321353, LOC106301935, LOC106314996, LOC106337757, LOC106302091, LOC106297797, LOC106326294, LOC106306908, LOC106328837, LOC106308459, LOC106294959, LOC106307420, LOC106343085, LOC106331429, LOC106343607, LOC106294992, LOC106326036, LOC106341619, LOC106331383,
LOC106294495, LOC106340010, LOC106326149, LOC106305819, LOC106343815, LOC106331569, LOC106315857, LOC106334034, LOC106308507, LOC106312829, LOC106339201, LOC106294492, LOC106342703, LOC106293245, LOC106324108, LOC106297960, LOC106319347, LOC106315923, LOC106342309, LOC106309329, LOC106297977, LOC106342114, LOC106295410, LOC106344732, LOC106314656,
LOC106301125, LOC106303053, LOC106302291, LOC106324277, LOC106321540, LOC106317618, LOC106339052, LOC106319775, LOC106295952, LOC106297347, LOC106318541, LOC106337175, LOC106321874, LOC106302837, LOC106293268, LOC106293831, LOC106295080, LOC106309488, LOC106327185, LOC106335382, LOC106292625, LOC106297320, LOC106304701, LOC106308607, LOC106331029,
LOC106323712, LOC106339455, LOC106324457, LOC106330434, LOC106305036, LOC106296872, LOC106340349, LOC106302694, LOC106326477, LOC106301465, LOC106340789, LOC106298431, TRNAL-UAG, LOC106332600, LOC106337271, LOC106312836, LOC106338552, LOC106296396, LOC106321982, LOC106338167, LOC106323658, LOC106342286, LOC106339113, LOC106303396, LOC106338915,
nad7, LOC106333564, LOC106316473, LOC106336252, LOC106310245, LOC106315865, LOC106305501, LOC106318239, LOC106296573, LOC106343624, LOC106331343, TRNAI-AAU, LOC106319132, LOC106304134, LOC106318968, LOC106343054, LOC106306255, TRNAF-GAA, LOC106344798, LOC106317656, LOC106337731, LOC106326707, LOC106329755, LOC106305125, LOC106314115,
LOC106318339, LOC106296601, LOC106310632, LOC106311453, LOC106308162, LOC106314463, LOC106300135, LOC106339105, LOC106331002, LOC106330775, LOC106302435, LOC106330096, LOC106340480, LOC106313992, LOC106321543, LOC106337683, LOC106332910, LOC106340424, LOC106297028, LOC106333111, LOC106294139, LOC106338772, LOC106297068, LOC106312058, LOC106308597,
LOC106338519, TRNAR-UCU, LOC106309707, LOC106298033, LOC106294520, LOC106328538, LOC106331731, LOC106341267, LOC106326350, LOC106295841, LOC106302034, LOC106294306, LOC106332429, LOC106316363, LOC106329782, LOC106334997, LOC106301732, LOC106326768, LOC106332793, LOC106302493, LOC106320633, LOC106303180, LOC106301160, LOC106341901, LOC106324281,
LOC106337636, LOC106332967, LOC106318418, LOC106309781, LOC106304597, LOC106304680, LOC106317697, LOC106300573, LOC106325718, LOC106339114, TRNAK-CUU, LOC106296541, LOC106340159, LOC106301965, LOC106330330, LOC106311246, LOC106320639, LOC106309515, LOC106339151, LOC106314577, LOC106323738, LOC106336979, LOC106295684, LOC106301119, LOC106314342,
LOC106297786, LOC106315934, LOC106339332, LOC106335817, LOC106325211, LOC106334310, LOC106296287, LOC106320283, LOC106293394, LOC106315726, LOC106333727, LOC106301706, TRNAY-GUA, LOC106330740, LOC106318589, LOC106299139, LOC106295793, LOC106330255, LOC106325302, LOC106308875, LOC106334375, LOC106331932, LOC106307396, LOC106327962, LOC106309183,
LOC106303449, LOC106292336, LOC106307319, LOC106309311, LOC106299949, LOC106334019, LOC106333772, LOC106323287, LOC106301799, LOC106296734, LOC106296027, LOC106302609, TRNAE-UUC, LOC106294755, LOC106303650, LOC106304671, LOC106333586, LOC106292238, LOC106342171, LOC106330807, LOC106292206, LOC106300664, LOC106336278, LOC106301921, LOC106330652,
LOC106292172, LOC106301390, LOC106334459, LOC106331619, LOC106296904, LOC106337229, LOC106304065, LOC106339212, LOC106314513, LOC106294796, LOC106310933, LOC106296469, LOC106303469, LOC106314193, LOC106330197, LOC106326452, LOC106325755, LOC106341608, LOC106293253, LOC106310714, LOC106311261, LOC106307043, LOC106342015, LOC106321116, LOC106327997
